MapMan bin: Protein modification > glycosylation > N-linked glycosylation > paucimannosidic N-glycan formation > beta-N-acetylhexosaminidase (HEXO)
Species: Aquilegia oxysepala
Database: MapMan bin assignment (PLAZA 5.0)
Identifier: 18.1.1.7.1
Parent bin: Protein modification > glycosylation > N-linked glycosylation > paucimannosidic N-glycan formation

Genes assigned to this bin (3):
- Aqoxy2G00553
- Aqoxy2G01996
- Aqoxy1G01860
